D-Amino acid metabolism - Methanothermobacter thermautotrophicus
KEGG pathway mth00470
Organism: Methanothermobacter thermautotrophicus (Prokaryotes > Archaea > Methanobacteriota > Methanothermobacter)
Projected from a reference pathway through KEGG orthologs, so not all of it need apply to this organism.
Class: Metabolism > Metabolism of other amino acids

[Reactions]
D-Glutamine => D-Glutamate. D-Glutamine + H2O <=> D-Glutamate + Ammonia (R01579, EC 3.5.1.2). Catalysed by phosphoribosylformylglycinamidine synthase subunit PurQ / glutaminase: MTH_168.
D-Glutamate => UDP-N-acetylmuramoyl-L-alanyl-D-glutamate. ATP + UDP-N-acetylmuramoyl-L-alanine + D-Glutamate <=> ADP + Orthophosphate + UDP-N-acetylmuramoyl-L-alanyl-D-glutamate (R02783, EC 6.3.2.9). Catalysed by UDP-N-acetylmuramoylalanine--D-glutamate ligase: MTH_532.
LL-2,6-Diaminoheptanedioate <=> meso-2,6-Diaminoheptanedioate (R02735, EC 5.1.1.7). Catalysed by diaminopimelate epimerase: MTH_1334.
meso-2,6-Diaminoheptanedioate => L-Lysine. meso-2,6-Diaminoheptanedioate <=> L-Lysine + CO2 (R00451, EC 4.1.1.20). Catalysed by diaminopimelate decarboxylase: MTH_1335.
